Spermidine biosynthesis in Leptospira harrisiae

Class: Amine and polyamine biosynthesis. Proteins placed by automatic annotation (unreviewed entries).

Sub-pathway: spermidine from putrescine
Step 1 of 1: spermidine synthase (EC 2.5.1.16). Genes: speE (CH364_17240, A0A2N0AGJ8)
  S-adenosyl 3-(methylsulfanyl)propylamine + putrescine = S-methyl-5'-thioadenosine + spermidine + H(+) [RHEA:12721]
